Organism: Mus musculus (translated from human by orthology)

Regulation collected from pathway and interaction resources:
- Ar (Androgen receptor) regulates transcription of [this gene product] [HTRIdb; PMID 20610535]
- E2f4 (Transcription factor E2F4) regulates transcription of [this gene product] [HTRIdb; PMID 17531812]
- Foxp3 (Forkhead box protein P3) regulates transcription of [this gene product] [HTRIdb; PMID 20554955]
- Tp53 (Cellular tumor antigen p53) induces transcription of [this gene product] [HTRI, HTRIdb, DoRothEA confidence D; PMID 16980608]

Target: Gpr89
Identifier: Q8BS95
Protein name: Golgi pH regulator